Subunit: CST5
Organism: Homo sapiens

Predicted complexes listed under this subunit:
CST5, AKNAD1 [hu.MAP3]
CRH, CST5, C9orf85 [hu.MAP3]
RHOBTB1, APBB3, CST5 [hu.MAP2]
CA6, CST5, VASH1, ZNF491 [hu.MAP2]
RHOBTB1, SCEL, LPO, CA6, CST5, LEG1, VASH1, BPIFB2, FRMD1, ZNF491, SPRR3 [hu.MAP2]